# Arginine and proline metabolism - Kurthia zopfii
KEGG pathway kzo00330
Organism: Kurthia zopfii (Prokaryotes > Bacteria > Bacilli > Kurthia)
The steps and any description are KEGG's general ones. This genome's genes are matched to them by orthology.
Class: Metabolism > Amino acid metabolism

[Proline metabolism (module M00972, complete in this genome)]
1) L-Ornithine <=> L-Glutamate 5-semialdehyde. L-Ornithine + 2-Oxoglutarate <=> L-Glutamate 5-semialdehyde + L-Glutamate (R00667, EC 2.6.1.13). Catalysed by ornithine--oxo-acid transaminase: rocD (NCTC404_03004).
2) L-Glutamate 5-semialdehyde <=> (S)-1-Pyrroline-5-carboxylate. L-Glutamate 5-semialdehyde <=> (S)-1-Pyrroline-5-carboxylate + H2O (R03314). Non-enzymatic.
3) (S)-1-Pyrroline-5-carboxylate <=> L-Proline. L-Proline + NAD+ <=> (S)-1-Pyrroline-5-carboxylate + NADH + H+ (R01248, EC 1.5.1.2). Catalysed by pyrroline-5-carboxylate reductase: proC_1 (NCTC404_02326), proC_2 (NCTC404_02759). Alternatively: L-Proline + NADP+ <=> (S)-1-Pyrroline-5-carboxylate + NADPH + H+ (R01251, EC 1.5.1.2). Catalysed by pyrroline-5-carboxylate reductase: proC_1, proC_2.
4) L-Proline => (S)-1-Pyrroline-5-carboxylate. L-Proline + Quinone <=> (S)-1-Pyrroline-5-carboxylate + Hydroquinone (R01253, EC 1.5.5.2). Catalysed by proline dehydrogenase: fadM_2 (NCTC404_02724), fadM_1 (NCTC404_01220).

[Proline biosynthesis, glutamate => proline (module M00015, complete in this genome)]
1) L-Glutamate => L-Glutamyl 5-phosphate. ATP + L-Glutamate <=> ADP + L-Glutamyl 5-phosphate (R00239, EC 2.7.2.11). Catalysed by glutamate 5-kinase: proB (NCTC404_02292).
2) L-Glutamyl 5-phosphate => L-Glutamate 5-semialdehyde. L-Glutamate 5-semialdehyde + Orthophosphate + NADP+ <=> L-Glutamyl 5-phosphate + NADPH + H+ (R03313, EC 1.2.1.41). Catalysed by glutamate-5-semialdehyde dehydrogenase: proA_1 (NCTC404_02291).
3) L-Glutamate 5-semialdehyde <=> (S)-1-Pyrroline-5-carboxylate. L-Glutamate 5-semialdehyde <=> (S)-1-Pyrroline-5-carboxylate + H2O (R03314). Non-enzymatic.
4) (S)-1-Pyrroline-5-carboxylate <=> L-Proline. Reaction R01251 (proC_1, proC_2), as in step 3 of module M00972.

[Further reactions]
* N4-Acetylaminobutanal => 4-Acetamidobutanoate. N4-Acetylaminobutanal + NAD+ + H2O <=> 4-Acetamidobutanoate + NADH + H+ (R05050, EC 1.2.1.3). Catalysed by aldehyde dehydrogenase (NAD+): calB_2 (NCTC404_01990), calB_1 (NCTC404_00258).
* L-Glutamate 5-semialdehyde => L-Glutamate. L-Glutamate 5-semialdehyde + NADP+ + H2O <=> L-Glutamate + NADPH + H+ (R13148, EC 1.2.1.88). Catalysed by 1-pyrroline-5-carboxylate dehydrogenase: rocA1_1 (NCTC404_02722), rocA1_2 (NCTC404_03005).
* L-Arginine => L-Ornithine. L-Arginine + H2O <=> L-Ornithine + Urea (R00551, EC 3.5.3.1). Catalysed by arginase: rocF (NCTC404_00949).
* N(omega)-Hydroxyarginine => Nitric oxide. 2 N(omega)-Hydroxyarginine + Reduced flavodoxin + 2 Oxygen <=> 2 L-Citrulline + 2 Nitric oxide + Oxidized flavodoxin + 2 H2O (R11713, EC 1.14.14.47). Catalysed by nitric-oxide synthase, bacterial: nos (NCTC404_00623).
* L-Arginine => N(omega)-Hydroxyarginine. 2 L-Arginine + 2 Reduced flavodoxin + 2 Oxygen <=> 2 N(omega)-Hydroxyarginine + 2 Oxidized flavodoxin + 2 H2O (R11712, EC 1.14.14.47). Catalysed by nitric-oxide synthase, bacterial: nos.
* 4-Aminobutyraldehyde => 4-Aminobutanoate. 4-Aminobutyraldehyde + NADP+ + H2O <=> 4-Aminobutanoate + NADPH + H+ (R01986, EC 1.2.1.3). Catalysed by aldehyde dehydrogenase (NAD+): calB_2, calB_1.
* 4-Aminobutyraldehyde => 4-Aminobutanoate. 4-Aminobutyraldehyde + NAD+ + H2O <=> 4-Aminobutanoate + NADH + H+ (R02549, EC 1.2.1.3). Catalysed by aldehyde dehydrogenase (NAD+): calB_2, calB_1.
* L-Glutamate 5-semialdehyde => L-Glutamate. L-Glutamate 5-semialdehyde + NAD+ + H2O <=> L-Glutamate + NADH + H+ (R00245, EC 1.2.1.88). Catalysed by 1-pyrroline-5-carboxylate dehydrogenase: rocA1_1, rocA1_2.
* (S)-1-Pyrroline-5-carboxylate => L-Glutamate. (S)-1-Pyrroline-5-carboxylate + NAD+ + 2 H2O <=> L-Glutamate + NADH + H+ (R00707, EC 1.2.1.88). Catalysed by 1-pyrroline-5-carboxylate dehydrogenase: rocA1_1, rocA1_2.
* L-Proline => Hydroxyproline. L-Proline + 2-Oxoglutarate + Oxygen <=> Hydroxyproline + Succinate + CO2 (R01252, EC 1.14.11.2). Catalysed by prolyl 4-hydroxylase: NCTC404_02158.
* L-1-Pyrroline-3-hydroxy-5-carboxylate => Hydroxyproline. Hydroxyproline + NAD+ <=> L-1-Pyrroline-3-hydroxy-5-carboxylate + NADH + H+ (R03291, EC 1.5.1.2). Catalysed by pyrroline-5-carboxylate reductase: proC_1, proC_2.
* L-1-Pyrroline-3-hydroxy-5-carboxylate => Hydroxyproline. Hydroxyproline + NADP+ <=> L-1-Pyrroline-3-hydroxy-5-carboxylate + NADPH + H+ (R03293, EC 1.5.1.2). Catalysed by pyrroline-5-carboxylate reductase: proC_1, proC_2.
* L-4-Hydroxyglutamate semialdehyde => L-erythro-4-Hydroxyglutamate. L-erythro-4-Hydroxyglutamate + NADH + H+ <=> L-4-Hydroxyglutamate semialdehyde + NAD+ + H2O (R05051, EC 1.2.1.88). Catalysed by 1-pyrroline-5-carboxylate dehydrogenase: rocA1_1, rocA1_2.
* L-erythro-4-Hydroxyglutamate => (4R)-4-Hydroxy-2-oxoglutarate. D-Aspartate + (4R)-4-Hydroxy-2-oxoglutarate <=> Oxaloacetate + L-erythro-4-Hydroxyglutamate (R05053, EC 2.6.1.21). Catalysed by D-alanine transaminase: dat (NCTC404_02909).
* L-1-Pyrroline-3-hydroxy-5-carboxylate => L-erythro-4-Hydroxyglutamate. L-1-Pyrroline-3-hydroxy-5-carboxylate + NAD+ + 2 H2O <=> L-erythro-4-Hydroxyglutamate + NADH + H+ (R04444, EC 1.2.1.88). Catalysed by 1-pyrroline-5-carboxylate dehydrogenase: rocA1_1, rocA1_2.
* L-1-Pyrroline-3-hydroxy-5-carboxylate => L-erythro-4-Hydroxyglutamate. L-1-Pyrroline-3-hydroxy-5-carboxylate + NADP+ + 2 H2O <=> L-erythro-4-Hydroxyglutamate + NADPH + H+ (R04445, EC 1.2.1.88). Catalysed by 1-pyrroline-5-carboxylate dehydrogenase: rocA1_1, rocA1_2.

[Modules complete in this genome]
* Proline biosynthesis, glutamate => proline (M00015)
* Proline degradation, proline => glutamate (M00970)
* Proline metabolism (M00972)
